Type VI secretion system in Aquincola tertiaricarbonis RN12

Genome GCF_023573145.1 (Betaproteobacteria); 16 of 25 orthologous groups present.

- TssA, Type VI secretion system cap component TssA/VasJ/EvfE, contains ImpA_N domain (COG3515): MW290_RS12675 (WP_250195013.1, 381 aa), MW290_RS25290 (WP_250197104.1, 362 aa)
- TssB, Type VI secretion system sheath component TssB/VipA/Hcp2 (COG3516): MW290_RS12610 (WP_250195000.1, 170 aa), MW290_RS25295 (WP_046115848.1, 169 aa)
- TssC, Type VI secretion system sheath component TssC/VipB (COG3517): MW290_RS12615 (WP_250195001.1, 497 aa), MW290_RS25300 (WP_250197105.1, 497 aa)
- TssD, Type VI secretion system tube protein TssD/Hcp (COG3157): MW290_RS12620 (WP_250195002.1, 160 aa), MW290_RS25305 (WP_250197106.1, 161 aa), MW290_RS25310 (WP_250197107.1, 156 aa)
- TssE, Type VI secretion system baseplate component TssE (COG3518): MW290_RS12660 (WP_250195010.1, 183 aa), MW290_RS25320 (WP_250197109.1, 168 aa)
- TssF, Type VI secretion system baseplate component TssF/VasA (COG3519): MW290_RS12665 (WP_250195011.1, 626 aa), MW290_RS25325 (WP_250197110.1, 623 aa)
- TssG, Type VI secretion system baseplate component TssG (COG3520): MW290_RS12670 (WP_250195012.1, 379 aa), MW290_RS25330 (WP_250197111.1, 372 aa)
- TssI, Type VI secretion system spike component VgrG/TssI (COG3501): MW290_RS08605 (WP_250194259.1, 973 aa), MW290_RS12640 (WP_250195006.1, 897 aa), MW290_RS12685 (WP_250195015.1, 635 aa), MW290_RS17850 (WP_250199048.1, 920 aa), MW290_RS25355 (WP_250197116.1, 683 aa), MW290_RS29570 (WP_250197923.1, 942 aa)
- TssJ, Type VI secretion system outer membrane lipoprotein TssJ/VasD/EvfM/SciN (COG3521): MW290_RS12625 (WP_250195003.1, 161 aa)
- TssK, Type VI secretion system baseplate component TssK/ImpJ/VasE (COG3522): MW290_RS12630 (WP_250195004.1, 447 aa), MW290_RS25405 (WP_250197126.1, 445 aa)
- TssL, Type VI secretion system membrane component TssL/VasF/DotU (COG3455): MW290_RS25410 (WP_250197127.1, 442 aa)
- TssM, Type VI secretion system membrane component TssM/ImcF/VasK (COG3523): MW290_RS12645 (WP_250195007.1, 1366 aa), MW290_RS25415 (WP_250197128.1, 1175 aa)
- Fha1, Type VI secretion system component, contains N-terminal FHA domain (COG3456): MW290_RS33190 (WP_250197122.1, 599 aa)
- PAAR, Type VI secretion system tip component, contains N-terminal Pro-Ala-Ala-Arg (PAAR) domain (COG4104): MW290_RS12635 (WP_250195005.1, 87 aa), MW290_RS12695 (WP_250195017.1, 679 aa)
- TagF, Type VI secretion system regulator TagF/ImpM/SciT (COG3913): MW290_RS12650 (WP_250195008.1, 269 aa), MW290_RS25420 (WP_250197129.1, 252 aa)
- TagJ, Type VI secretion system component TagJ/ImpE (COG4455): MW290_RS25315 (WP_250197108.1, 263 aa)
Not found in this genome: TssN (COG6047), TssO (COG6048), TagO (COG6040), Tai4 (COG6045), Tsi6 (COG6042), Tsi6 (COG6043), TsiV (COG6046), Tae4 (COG6044), VasL (COG6041)
